Organism: Suricata suricatta. Proteins placed by automatic annotation (unreviewed entries).

Sub-pathway: myo-inositol from D-glucose 6-phosphate
Step 1 of 2: inositol-3-phosphate synthase (EC 5.5.1.4). Genes: ISYNA1 (A0A673T860)
  D-glucose 6-phosphate = 1D-myo-inositol 3-phosphate [RHEA:10716]
Step 2 of 2: inositol-phosphate phosphatase (EC 3.1.3.25); D-galactose 1-phosphate phosphatase (EC 3.1.3.94). Genes: IMPA1 (A0A673UIU7)
  a myo-inositol phosphate + H2O = myo-inositol + phosphate [RHEA:24056]
  1D-myo-inositol 1-phosphate + H2O = myo-inositol + phosphate [RHEA:27670]
  1D-myo-inositol 5-phosphate + H2O = myo-inositol + phosphate [RHEA:44156]
  glycerol 2-phosphate + H2O = glycerol + phosphate [RHEA:13105]
  alpha-D-glucose 1-phosphate + H2O = D-glucose + phosphate [RHEA:19933]
  1D-myo-inositol 3-phosphate + H2O = myo-inositol + phosphate [RHEA:30739]
  1D-myo-inositol 6-phosphate + H2O = myo-inositol + phosphate [RHEA:44160]
  1D-myo-inositol 4-phosphate + H2O = myo-inositol + phosphate [RHEA:30735]
  1D-myo-inositol 2-phosphate + H2O = myo-inositol + phosphate [RHEA:44152]
  alpha-D-galactose 1-phosphate + H2O = D-galactose + phosphate [RHEA:29315]
  adenosine 2'-phosphate + H2O = adenosine + phosphate [RHEA:37343]
  scyllo-inositol 1-phosphate + H2O = scyllo-inositol + phosphate [RHEA:82131]
  D-glucose 6-phosphate + H2O = D-glucose + phosphate [RHEA:16689]
  beta-D-fructose 1-phosphate + H2O = D-fructose + phosphate [RHEA:35603]
Step 2 of 2: inositol-phosphate phosphatase (EC 3.1.3.25); D-galactose 1-phosphate phosphatase (EC 3.1.3.94). Genes: IMPA2 (A0A673VRQ3)
  a myo-inositol phosphate + H2O = myo-inositol + phosphate [RHEA:24056]
  alpha-D-galactose 1-phosphate + H2O = D-galactose + phosphate [RHEA:29315]
  D-glucose 6-phosphate + H2O = D-glucose + phosphate [RHEA:16689]
  scyllo-inositol 1-phosphate + H2O = scyllo-inositol + phosphate [RHEA:82131]
  beta-D-fructose 1-phosphate + H2O = D-fructose + phosphate [RHEA:35603]
Step 2 of 2: inositol-phosphate phosphatase (EC 3.1.3.25); D-galactose 1-phosphate phosphatase (EC 3.1.3.94). Genes: IMPA2 (A0A673VRF7)
  a myo-inositol phosphate + H2O = myo-inositol + phosphate [RHEA:24056]
  alpha-D-galactose 1-phosphate + H2O = D-galactose + phosphate [RHEA:29315]
  scyllo-inositol 1-phosphate + H2O = scyllo-inositol + phosphate [RHEA:82131]
  D-glucose 6-phosphate + H2O = D-glucose + phosphate [RHEA:16689]
  beta-D-fructose 1-phosphate + H2O = D-fructose + phosphate [RHEA:35603]
Step 2 of 2: inositol-phosphate phosphatase (EC 3.1.3.25); D-galactose 1-phosphate phosphatase (EC 3.1.3.94). Genes: IMPA2 (A0A673VEN1)
  a myo-inositol phosphate + H2O = myo-inositol + phosphate [RHEA:24056]
  alpha-D-galactose 1-phosphate + H2O = D-galactose + phosphate [RHEA:29315]
  scyllo-inositol 1-phosphate + H2O = scyllo-inositol + phosphate [RHEA:82131]
  beta-D-fructose 1-phosphate + H2O = D-fructose + phosphate [RHEA:35603]
  D-glucose 6-phosphate + H2O = D-glucose + phosphate [RHEA:16689]

Pathway: myo-inositol biosynthesis (polyol metabolism) in Suricata suricatta.
